Pathway: Biosynthesis of various plant secondary metabolites - Helicobacter pylori 26695
KEGG pathway hpy00999
Organism: Helicobacter pylori 26695 (Prokaryotes > Bacteria > Campylobacterota > Helicobacter)
Projected from a reference pathway through KEGG orthologs, so not all of it need apply to this organism.
Class: Metabolism > Biosynthesis of other secondary metabolites

[Reactions]
- L-Methionine => S-Adenosyl-L-methionine. Orthophosphate + Diphosphate + S-Adenosyl-L-methionine <=> ATP + L-Methionine + H2O (R00177, EC 2.5.1.6). Catalysed by S-adenosylmethionine synthetase: HP_0197.
- 3-Dehydroshikimate => 3,5-Dehydroshikimate. 3-Dehydroshikimate + NADP+ <=> 3,5-Dehydroshikimate + NADPH + H+ (R12885, EC 1.1.1.25). Catalysed by shikimate dehydrogenase: HP_1249.
